Fatty acid biosynthesis - Deferribacter desulfuricans
KEGG pathway ddf00061
Organism: Deferribacter desulfuricans (Prokaryotes > Bacteria > Deferribacterota > Deferribacter)
Derived from the reference map by orthology, which does not show that the pathway is active here.
Class: Metabolism > Lipid metabolism

## Fatty acid biosynthesis, elongation (module M00083, complete in this genome)
(1) Acetyl-[acyl-carrier protein] + Malonyl-[acyl-carrier protein] => Acetoacetyl-[acp]. Acetyl-[acyl-carrier protein] + Malonyl-[acyl-carrier protein] <=> Acetoacetyl-[acp] + CO2 + Acyl-carrier protein (R04355, EC 2.3.1.179). Catalysed by 3-oxoacyl-[acyl-carrier-protein] synthase II: fabF (DEFDS_0154).
(2) Acetoacetyl-[acp] <=> (3R)-3-Hydroxybutanoyl-[acyl-carrier protein]. (3R)-3-Hydroxybutanoyl-[acyl-carrier protein] + NADP+ <=> Acetoacetyl-[acp] + NADPH + H+ (R04533, EC 1.1.1.100). Catalysed by 3-oxoacyl-[acyl-carrier protein] reductase: DEFDS_2183, DEFDS_0152, DEFDS_0372, DEFDS_0704.
(3) (3R)-3-Hydroxybutanoyl-[acyl-carrier protein] <=> But-2-enoyl-[acyl-carrier protein]. (3R)-3-Hydroxybutanoyl-[acyl-carrier protein] <=> But-2-enoyl-[acyl-carrier protein] + H2O (R04428, EC 4.2.1.59). Catalysed by 3-hydroxyacyl-[acyl-carrier-protein] dehydratase: fabZ (DEFDS_0107).
(4) But-2-enoyl-[acyl-carrier protein] <=> Butyryl-[acp]. Butyryl-[acp] + NAD+ <=> But-2-enoyl-[acyl-carrier protein] + NADH + H+ (R04429, EC 1.3.1.9). Catalysed by enoyl-[acyl-carrier protein] reductase I: fabI (DEFDS_1807). Alternatively: Butyryl-[acp] + NADP+ <=> But-2-enoyl-[acyl-carrier protein] + NADPH + H+ (R04430, EC 1.3.1.10). Catalysed by enoyl-[acyl-carrier protein] reductase I: fabI.
(5) Butyryl-[acp] + Malonyl-[acyl-carrier protein] => 3-Oxohexanoyl-[acp]. Butyryl-[acp] + Malonyl-[acyl-carrier protein] <=> 3-Oxohexanoyl-[acp] + CO2 + Acyl-carrier protein (R04952, EC 2.3.1.179). Catalysed by 3-oxoacyl-[acyl-carrier-protein] synthase II: fabF.
(6) 3-Oxohexanoyl-[acp] <=> (3R)-3-Hydroxyhexanoyl-[acyl-carrier protein]. (3R)-3-Hydroxyhexanoyl-[acyl-carrier protein] + NADP+ <=> 3-Oxohexanoyl-[acp] + NADPH + H+ (R04953, EC 1.1.1.100). Catalysed by 3-oxoacyl-[acyl-carrier protein] reductase: DEFDS_2183, DEFDS_0152, DEFDS_0372, DEFDS_0704.
(7) (3R)-3-Hydroxyhexanoyl-[acyl-carrier protein] <=> trans-Hex-2-enoyl-[acp]. (3R)-3-Hydroxyhexanoyl-[acyl-carrier protein] <=> trans-Hex-2-enoyl-[acp] + H2O (R04954, EC 4.2.1.59). Catalysed by 3-hydroxyacyl-[acyl-carrier-protein] dehydratase: fabZ.
(8) trans-Hex-2-enoyl-[acp] <=> Hexanoyl-[acp]. Hexanoyl-[acp] + NAD+ <=> trans-Hex-2-enoyl-[acp] + NADH + H+ (R04955, EC 1.3.1.9). Catalysed by enoyl-[acyl-carrier protein] reductase I: fabI. Alternatively: Hexanoyl-[acp] + NADP+ <=> trans-Hex-2-enoyl-[acp] + NADPH + H+ (R04956, EC 1.3.1.10). Catalysed by enoyl-[acyl-carrier protein] reductase I: fabI.
(9) Hexanoyl-[acp] + Malonyl-[acyl-carrier protein] => 3-Oxooctanoyl-[acp]. Hexanoyl-[acp] + Malonyl-[acyl-carrier protein] <=> 3-Oxooctanoyl-[acp] + CO2 + Acyl-carrier protein (R04957, EC 2.3.1.179). Catalysed by 3-oxoacyl-[acyl-carrier-protein] synthase II: fabF.
(10) 3-Oxooctanoyl-[acp] <=> (3R)-3-Hydroxyoctanoyl-[acyl-carrier protein]. (3R)-3-Hydroxyoctanoyl-[acyl-carrier protein] + NADP+ <=> 3-Oxooctanoyl-[acp] + NADPH + H+ (R04536, EC 1.1.1.100). Catalysed by 3-oxoacyl-[acyl-carrier protein] reductase: DEFDS_2183, DEFDS_0152, DEFDS_0372, DEFDS_0704.
(11) (3R)-3-Hydroxyoctanoyl-[acyl-carrier protein] <=> trans-Oct-2-enoyl-[acp]. (3R)-3-Hydroxyoctanoyl-[acyl-carrier protein] <=> trans-Oct-2-enoyl-[acp] + H2O (R04537, EC 4.2.1.59). Catalysed by 3-hydroxyacyl-[acyl-carrier-protein] dehydratase: fabZ.
(12) trans-Oct-2-enoyl-[acp] <=> Octanoyl-[acp]. Octanoyl-[acp] + NAD+ <=> trans-Oct-2-enoyl-[acp] + NADH + H+ (R04958, EC 1.3.1.9). Catalysed by enoyl-[acyl-carrier protein] reductase I: fabI. Alternatively: Octanoyl-[acp] + NADP+ <=> trans-Oct-2-enoyl-[acp] + NADPH + H+ (R04959, EC 1.3.1.10). Catalysed by enoyl-[acyl-carrier protein] reductase I: fabI.
(13) Octanoyl-[acp] + Malonyl-[acyl-carrier protein] => 3-Oxodecanoyl-[acp]. Octanoyl-[acp] + Malonyl-[acyl-carrier protein] <=> 3-Oxodecanoyl-[acp] + CO2 + Acyl-carrier protein (R04960, EC 2.3.1.179). Catalysed by 3-oxoacyl-[acyl-carrier-protein] synthase II: fabF.
(14) 3-Oxodecanoyl-[acp] <=> (3R)-3-Hydroxydecanoyl-[acyl-carrier protein]. (3R)-3-Hydroxydecanoyl-[acyl-carrier protein] + NADP+ <=> 3-Oxodecanoyl-[acp] + NADPH (R04534, EC 1.1.1.100). Catalysed by 3-oxoacyl-[acyl-carrier protein] reductase: DEFDS_2183, DEFDS_0152, DEFDS_0372, DEFDS_0704.
(15) (3R)-3-Hydroxydecanoyl-[acyl-carrier protein] <=> trans-Dec-2-enoyl-[acp]. (3R)-3-Hydroxydecanoyl-[acyl-carrier protein] <=> trans-Dec-2-enoyl-[acp] + H2O (R04535, EC 4.2.1.59). Catalysed by 3-hydroxyacyl-[acyl-carrier-protein] dehydratase: fabZ.
(16) trans-Dec-2-enoyl-[acp] <=> Decanoyl-[acp]. Decanoyl-[acp] + NAD+ <=> trans-Dec-2-enoyl-[acp] + NADH + H+ (R04961, EC 1.3.1.9). Catalysed by enoyl-[acyl-carrier protein] reductase I: fabI. Alternatively: Decanoyl-[acp] + NADP+ <=> trans-Dec-2-enoyl-[acp] + NADPH + H+ (R04962, EC 1.3.1.10). Catalysed by enoyl-[acyl-carrier protein] reductase I: fabI.
(17) Decanoyl-[acp] + Malonyl-[acyl-carrier protein] => 3-Oxododecanoyl-[acp]. Decanoyl-[acp] + Malonyl-[acyl-carrier protein] <=> 3-Oxododecanoyl-[acp] + CO2 + Acyl-carrier protein (R04963, EC 2.3.1.179). Catalysed by 3-oxoacyl-[acyl-carrier-protein] synthase II: fabF.
(18) 3-Oxododecanoyl-[acp] <=> (3R)-3-Hydroxydodecanoyl-[acyl-carrier protein]. (3R)-3-Hydroxydodecanoyl-[acyl-carrier protein] + NADP+ <=> 3-Oxododecanoyl-[acp] + NADPH + H+ (R04964, EC 1.1.1.100). Catalysed by 3-oxoacyl-[acyl-carrier protein] reductase: DEFDS_2183, DEFDS_0152, DEFDS_0372, DEFDS_0704.
(19) (3R)-3-Hydroxydodecanoyl-[acyl-carrier protein] <=> trans-Dodec-2-enoyl-[acp]. (3R)-3-Hydroxydodecanoyl-[acyl-carrier protein] <=> trans-Dodec-2-enoyl-[acp] + H2O (R04965, EC 4.2.1.59). Catalysed by 3-hydroxyacyl-[acyl-carrier-protein] dehydratase: fabZ.
(20) trans-Dodec-2-enoyl-[acp] <=> Dodecanoyl-[acyl-carrier protein]. Dodecanoyl-[acyl-carrier protein] + NAD+ <=> trans-Dodec-2-enoyl-[acp] + NADH + H+ (R04724, EC 1.3.1.9). Catalysed by enoyl-[acyl-carrier protein] reductase I: fabI. Alternatively: Dodecanoyl-[acyl-carrier protein] + NADP+ <=> trans-Dodec-2-enoyl-[acp] + NADPH + H+ (R04725, EC 1.3.1.10). Catalysed by enoyl-[acyl-carrier protein] reductase I: fabI.
(21) Dodecanoyl-[acyl-carrier protein] + Malonyl-[acyl-carrier protein] => 3-Oxotetradecanoyl-[acp]. Dodecanoyl-[acyl-carrier protein] + Malonyl-[acyl-carrier protein] <=> 3-Oxotetradecanoyl-[acp] + CO2 + Acyl-carrier protein (R04726, EC 2.3.1.179). Catalysed by 3-oxoacyl-[acyl-carrier-protein] synthase II: fabF.
(22) 3-Oxotetradecanoyl-[acp] <=> (3R)-3-Hydroxytetradecanoyl-[acyl-carrier protein]. (3R)-3-Hydroxytetradecanoyl-[acyl-carrier protein] + NADP+ <=> 3-Oxotetradecanoyl-[acp] + NADPH + H+ (R04566, EC 1.1.1.100). Catalysed by 3-oxoacyl-[acyl-carrier protein] reductase: DEFDS_2183, DEFDS_0152, DEFDS_0372, DEFDS_0704.
(23) (3R)-3-Hydroxytetradecanoyl-[acyl-carrier protein] <=> trans-Tetradec-2-enoyl-[acp]. (3R)-3-Hydroxytetradecanoyl-[acyl-carrier protein] <=> trans-Tetradec-2-enoyl-[acp] + H2O (R04568, EC 4.2.1.59). Catalysed by 3-hydroxyacyl-[acyl-carrier-protein] dehydratase: fabZ.
(24) trans-Tetradec-2-enoyl-[acp] <=> Tetradecanoyl-[acp]. Tetradecanoyl-[acp] + NAD+ <=> trans-Tetradec-2-enoyl-[acp] + NADH + H+ (R04966, EC 1.3.1.9). Catalysed by enoyl-[acyl-carrier protein] reductase I: fabI. Alternatively: Tetradecanoyl-[acp] + NADP+ <=> trans-Tetradec-2-enoyl-[acp] + NADPH + H+ (R04967, EC 1.3.1.10). Catalysed by enoyl-[acyl-carrier protein] reductase I: fabI.
(25) Tetradecanoyl-[acp] + Malonyl-[acyl-carrier protein] => 3-Oxohexadecanoyl-[acp]. Tetradecanoyl-[acp] + Malonyl-[acyl-carrier protein] <=> 3-Oxohexadecanoyl-[acp] + CO2 + Acyl-carrier protein (R04968, EC 2.3.1.179). Catalysed by 3-oxoacyl-[acyl-carrier-protein] synthase II: fabF.
(26) 3-Oxohexadecanoyl-[acp] <=> (3R)-3-Hydroxypalmitoyl-[acyl-carrier protein]. (3R)-3-Hydroxypalmitoyl-[acyl-carrier protein] + NADP+ <=> 3-Oxohexadecanoyl-[acp] + NADPH + H+ (R04543, EC 1.1.1.100). Catalysed by 3-oxoacyl-[acyl-carrier protein] reductase: DEFDS_2183, DEFDS_0152, DEFDS_0372, DEFDS_0704.
(27) (3R)-3-Hydroxypalmitoyl-[acyl-carrier protein] <=> trans-Hexadec-2-enoyl-[acp]. (3R)-3-Hydroxypalmitoyl-[acyl-carrier protein] <=> trans-Hexadec-2-enoyl-[acp] + H2O (R04544, EC 4.2.1.59). Catalysed by 3-hydroxyacyl-[acyl-carrier-protein] dehydratase: fabZ.
(28) trans-Hexadec-2-enoyl-[acp] <=> Hexadecanoyl-[acp]. Hexadecanoyl-[acp] + NAD+ <=> trans-Hexadec-2-enoyl-[acp] + NADH + H+ (R04969, EC 1.3.1.9). Catalysed by enoyl-[acyl-carrier protein] reductase I: fabI. Alternatively: Hexadecanoyl-[acp] + NADP+ <=> trans-Hexadec-2-enoyl-[acp] + NADPH + H+ (R04970, EC 1.3.1.10). Catalysed by enoyl-[acyl-carrier protein] reductase I: fabI.

## Fatty acid biosynthesis, initiation (module M00082, complete in this genome)
(1) Acetyl-CoA <=> Malonyl-CoA. ATP + Acetyl-CoA + HCO3- <=> ADP + Orthophosphate + Malonyl-CoA (R00742, EC 6.4.1.2). Catalysed by acetyl-CoA carboxylase, biotin carboxylase subunit: accC (DEFDS_0457), DEFDS_1227; acetyl-CoA carboxylase carboxyl transferase subunit alpha: accA (DEFDS_1173); acetyl-CoA carboxylase carboxyl transferase subunit beta: accD (DEFDS_0579); acetyl-CoA carboxylase biotin carboxyl carrier protein: accB (DEFDS_0456).
(2) Malonyl-CoA => Malonyl-[acyl-carrier protein]. Malonyl-CoA + Acyl-carrier protein <=> CoA + Malonyl-[acyl-carrier protein] (R01626, EC 2.3.1.39). Catalysed by [acyl-carrier-protein] S-malonyltransferase: fabD (DEFDS_0151).
(3) From the substrate of step 1: Acetyl-CoA => Acetyl-[acyl-carrier protein]. Reaction R01624. No gene is listed for this step.
(4) Acetyl-[acyl-carrier protein] + Malonyl-[acyl-carrier protein] => Acetoacetyl-[acp]. Reaction R04355 (fabF), as in step 1 of module M00083.
  Alternative to steps 3-4: Acetyl-CoA + Malonyl-[acyl-carrier protein] => Acetoacetyl-[acp]. Acetyl-CoA + Malonyl-[acyl-carrier protein] <=> Acetoacetyl-[acp] + CoA + CO2 (R10707, EC 2.3.1.180). Catalysed by 3-oxoacyl-[acyl-carrier-protein] synthase III: DEFDS_0150.

## Further reactions
  Hexadecanoic acid => Palmitoyl-CoA. ATP + Hexadecanoic acid + CoA <=> AMP + Palmitoyl-CoA + Diphosphate (R01280, EC 6.2.1.3). Catalysed by long-chain-fatty-acid---CoA ligase: DEFDS_1496, DEFDS_1468, DEFDS_0642.
  Acyl-[acyl-carrier protein] + Malonyl-[acyl-carrier protein] => 3-Oxoacyl-[acyl-carrier protein]. Acyl-[acyl-carrier protein] + Malonyl-[acyl-carrier protein] <=> 3-Oxoacyl-[acyl-carrier protein] + CO2 + Acyl-carrier protein (R02768, EC 2.3.1.179). Catalysed by 3-oxoacyl-[acyl-carrier-protein] synthase II: fabF.
  3-Oxoacyl-[acyl-carrier protein] <=> (3R)-3-Hydroxyacyl-[acyl-carrier protein]. (3R)-3-Hydroxyacyl-[acyl-carrier protein] + NADP+ <=> 3-Oxoacyl-[acyl-carrier protein] + NADPH + H+ (R02767, EC 1.1.1.100). Catalysed by 3-oxoacyl-[acyl-carrier protein] reductase: DEFDS_2183, DEFDS_0152, DEFDS_0372, DEFDS_0704.
  (3R)-3-Hydroxyacyl-[acyl-carrier protein] <=> trans-2,3-Dehydroacyl-[acyl-carrier protein]. (3R)-3-Hydroxyacyl-[acyl-carrier protein] <=> trans-2,3-Dehydroacyl-[acyl-carrier protein] + H2O (R10208, EC 4.2.1.59). Catalysed by 3-hydroxyacyl-[acyl-carrier-protein] dehydratase: fabZ.
  trans-2,3-Dehydroacyl-[acyl-carrier protein] <=> Acyl-[acyl-carrier protein]. Acyl-[acyl-carrier protein] + NAD+ <=> trans-2,3-Dehydroacyl-[acyl-carrier protein] + NADH + H+ (R01403, EC 1.3.1.9). Catalysed by enoyl-[acyl-carrier protein] reductase I: fabI.
  trans-2,3-Dehydroacyl-[acyl-carrier protein] <=> Acyl-[acyl-carrier protein]. Acyl-[acyl-carrier protein] + NADP+ <=> trans-2,3-Dehydroacyl-[acyl-carrier protein] + NADPH + H+ (R01404, EC 1.3.1.10). Catalysed by enoyl-[acyl-carrier protein] reductase I: fabI.
  Hexadecanoyl-[acp] + Malonyl-[acyl-carrier protein] => 3-Oxostearoyl-[acp]. Hexadecanoyl-[acp] + Malonyl-[acyl-carrier protein] <=> 3-Oxostearoyl-[acp] + Acyl-carrier protein + CO2 (R07762, EC 2.3.1.179). Catalysed by 3-oxoacyl-[acyl-carrier-protein] synthase II: fabF.
  3-Oxostearoyl-[acp] <=> (3R)-3-Hydroxyoctadecanoyl-[acyl-carrier protein]. 3-Oxostearoyl-[acp] + NADPH + H+ <=> (3R)-3-Hydroxyoctadecanoyl-[acyl-carrier protein] + NADP+ (R07763, EC 1.1.1.100). Catalysed by 3-oxoacyl-[acyl-carrier protein] reductase: DEFDS_2183, DEFDS_0152, DEFDS_0372, DEFDS_0704.
  (3R)-3-Hydroxyoctadecanoyl-[acyl-carrier protein] <=> (2E)-Octadecenoyl-[acp]. (3R)-3-Hydroxyoctadecanoyl-[acyl-carrier protein] <=> (2E)-Octadecenoyl-[acp] + H2O (R07764, EC 2.3.1.-, 4.2.1.-). Catalysed by 3-hydroxyacyl-[acyl-carrier-protein] dehydratase: fabZ.
  (2E)-Octadecenoyl-[acp] <=> Octadecanoyl-[acyl-carrier protein]. (2E)-Octadecenoyl-[acp] + NADH + H+ <=> Octadecanoyl-[acyl-carrier protein] + NAD+ (R07765, EC 1.3.1.9). Catalysed by enoyl-[acyl-carrier protein] reductase I: fabI.
  Long-chain fatty acid => Long-chain acyl-CoA. ATP + Long-chain fatty acid + CoA <=> AMP + Diphosphate + Long-chain acyl-CoA (R00390, EC 6.2.1.3). Catalysed by long-chain-fatty-acid---CoA ligase: DEFDS_1496, DEFDS_1468, DEFDS_0642.

## Other genes on the map
  acpP (DEFDS_0153): acyl carrier protein ACP [K02078]

## Modules complete in this genome
  beta-Oxidation, acyl-CoA synthesis (M00086)
  Fatty acid biosynthesis, initiation (M00082)
  Fatty acid biosynthesis, elongation (M00083)
